Organism: Galdieria sulphuraria
Source: MapMan bin assignment (Mercator4 X4, Ensembl Plants 39)

Type-1A topoisomerase TOP3b (1):
- Gasu_23550 (DNA topoisomerase III alpha)

MapMan bin: RNA biosynthesis > RNA polymerase II-dependent transcription > transcription termination > R-loop removal
Identifier: 15.3.8.4
Parent bin: RNA biosynthesis > RNA polymerase II-dependent transcription > transcription termination
Child terms with annotated genes: RNA biosynthesis > RNA polymerase II-dependent transcription > transcription termination > R-loop removal > type-1A topoisomerase TOP3b (1)
